Organism: Affinibrenneria salicis. Proteins placed by automatic annotation (unreviewed entries).

Sub-pathway: L-lactaldehyde and glycerone phosphate from L-fucose
Step 1 of 3: L-fucose isomerase (EC 5.3.1.25). Genes: fucI (FJU30_02035, A0A5J5G803)
  L-fucose = L-fuculose [RHEA:17233]
Step 2 of 3: L-fuculokinase (EC 2.7.1.51). Genes: fucK (FJU30_02030, A0A5J5G6W7)
  L-fuculose + ATP = L-fuculose 1-phosphate + ADP + H(+) [RHEA:12376]
Step 3 of 3: L-fuculose-phosphate aldolase (EC 4.1.2.17). Genes: fucA (FJU30_02060, A0A5J5G676)
  L-fuculose 1-phosphate = (S)-lactaldehyde + dihydroxyacetone phosphate [RHEA:12933]

Pathway: L-fucose degradation (carbohydrate degradation) in Affinibrenneria salicis.
